Pathway: Phenazine biosynthesis - Pelagibacterium nitratireducens
KEGG pathway pnf00405
Organism: Pelagibacterium nitratireducens (Prokaryotes > Bacteria > Alphaproteobacteria > Pelagibacterium)
Derived from the reference map by orthology, which does not show that the pathway is active here.
Only part of this genome's gene assignments is listed here.
Class: Metabolism > Biosynthesis of other secondary metabolites

Reactions
Chorismate => Anthranilate. Chorismate + L-Glutamine <=> Anthranilate + Pyruvate + L-Glutamate (R00986, EC 4.1.3.27). Catalysed by anthranilate synthase component I: trpE (V6617_10490).
